MapMan bin: Multi-process regulation > TOR (Target Of Rapamycin) signalling
Species: Malus domestica
Database: MapMan bin assignment (PLAZA 5.0)
Identifier: 27.10
Parent bin: Multi-process regulation
Child terms with annotated genes: Multi-process regulation > TOR (Target Of Rapamycin) signalling > TORC complex (7); Multi-process regulation > TOR (Target Of Rapamycin) signalling > TOR kinase substrates (8); Multi-process regulation > TOR (Target Of Rapamycin) signalling > protein kinase (YAK1) (2)

Multi-process regulation > TOR (Target Of Rapamycin) signalling > TORC complex (7):
- MD00G1031100
- MD04G1169600
- MD05G1107800
- MD10G1112000
- MD12G1066500
- MD12G1183600
- MD14G1066600

Multi-process regulation > TOR (Target Of Rapamycin) signalling > TOR kinase substrates (8):
MD10G1038400, MD06G1160300, MD06G1183400, MD04G1176100, MD05G1036500, MD14G1166300, MD01G1002000, MD12G1190400

Multi-process regulation > TOR (Target Of Rapamycin) signalling > protein kinase (YAK1) (2):
MD01G1239700, MD07G1311600
